L-lysine degradation via saccharopine pathway in Martelella endophytica

Class: Amino-acid degradation. Proteins placed by automatic annotation (unreviewed entries).

Sub-pathway: glutaryl-CoA from L-lysine
Step 6 of 6: dihydrolipoyllysine-residue succinyltransferase (EC 2.3.1.61). Genes: TM49_11050 (A0A0D5LPD9)
  N(6)-[(R)-dihydrolipoyl]-L-lysyl-[protein] + succinyl-CoA = N(6)-[(R)-S(8)-succinyldihydrolipoyl]-L-lysyl-[protein] + CoA [RHEA:15213]
